Pathway: Thiamine metabolism - Listeria ivanovii subsp. ivanovii PAM 55
KEGG pathway liv00730
Organism: Listeria ivanovii subsp. ivanovii PAM 55 (Prokaryotes > Bacteria > Bacilli > Listeria)
Derived from the reference map by orthology, which does not show that the pathway is active here.
Class: Metabolism > Metabolism of cofactors and vitamins

[Reactions]
* Adenylyl-[sulfur-carrier protein] => Thiocarboxy-[sulfur-carrier protein]. [Enzyme]-S-sulfanylcysteine + Adenylyl-[sulfur-carrier protein] + Reduced acceptor <=> AMP + Thiocarboxy-[sulfur-carrier protein] + [Enzyme]-cysteine + Acceptor (R07461, EC 2.8.1.4). Catalysed by tRNA uracil 4-sulfurtransferase: LIV_1549.
* Thiamin monophosphate => Thiamine. Thiamin monophosphate + H2O <=> Thiamine + Orthophosphate (R02135, EC 3.1.3.100). Catalysed by ribosome biogenesis GTPase / thiamine phosphate phosphatase: LIV_1283, LIV_1795.
* Thiamine => Thiamin diphosphate. ATP + Thiamine <=> AMP + Thiamin diphosphate (R00619, EC 2.7.6.2). Catalysed by thiamine pyrophosphokinase: LIV_1793.
* Thiamin diphosphate => Thiamin monophosphate. Thiamin diphosphate + H2O <=> Thiamin monophosphate + Orthophosphate (R00615, EC 3.6.1.-). Catalysed by ribosome biogenesis GTPase / thiamine phosphate phosphatase: LIV_1283, LIV_1795.
* Thiamin diphosphate => Thiamin triphosphate. Thiamin diphosphate + ADP <=> Thiamin triphosphate + AMP (R11319, EC 2.7.4.3). Catalysed by adenylate kinase: adk (LIV_2522).
* D-Glyceraldehyde 3-phosphate + Pyruvate => 1-Deoxy-D-xylulose 5-phosphate. Pyruvate + D-Glyceraldehyde 3-phosphate <=> 1-Deoxy-D-xylulose 5-phosphate + CO2 (R05636, EC 2.2.1.7). Catalysed by 1-deoxy-D-xylulose-5-phosphate synthase: tktB (LIV_1316).
* [Enzyme]-cysteine + L-Cysteine => [Enzyme]-S-sulfanylcysteine. [Enzyme]-cysteine + L-Cysteine <=> [Enzyme]-S-sulfanylcysteine + L-Alanine (R07460, EC 2.8.1.7). Catalysed by cysteine desulfurase: LIV_1469, LIV_1550, LIV_2003.
